Pantothenate and CoA biosynthesis in TM7 phylum sp. oral taxon 952
Subsystem of 2572089.3 (emmamglass/PATHGENN), a genome-scale metabolic model of TM7 phylum sp. oral taxon 952. It holds 6 reactions and 1 gene.
The model file names no subsystems; reactions are grouped by the subsystem or pathway that their identifiers have in BiGG, VMH, KEGG or MetaCyc, so a group may be only a fragment of its pathway.
Identifiers like fsi:Flexsi_1853 are KEGG genes, often of other species, which seem to stand in for this genome's matching genes.

reaction | equation | compartment | EC | gene rule | PMID
rxn37906_c: (R)-Pantoate:NADP+ 2-oxidoreductase | Pantoate + NADP <-> 2-Dehydropantoate + NADPH + H+ | cytosol | 1.1.1.169 | fsi:Flexsi_1853 | -
rxn12510_c: ATP:pantothenate 4'-phosphotransferase | ATP + PAN -> 4-phosphopantothenate + ADP + H+ | cytosol | 2.7.1.33 | - | -
rxn12512_c: (R)-4'-Phosphopantothenate:L-cysteine ligase | ATP + L-Cysteine + 4-phosphopantothenate -> PPi + AMP + 2 H+ + (R)-4'-Phosphopantothenoyl-L-cysteine | cytosol | 6.3.2.5, 6.3.2.51 | - | -
rxn02341_c: N-[(R)-4'-Phosphopantothenoyl]-L-cysteine carboxy-lyase | (R)-4'-Phosphopantothenoyl-L-cysteine + H+ -> Phosphopantetheine + CO2 | cytosol | 4.1.1.36 | - | -
rxn02175_c: ATP:pantetheine-4'-phosphate adenylyltransferase | ATP + Phosphopantetheine -> PPi + Dephospho-CoA | cytosol | 2.7.7.3 | - | -
rxn00100_c: ATP:dephospho-CoA 3'-phosphotransferase | Dephospho-CoA + ATP -> ADP + CoA + H+ | cytosol | 2.7.1.24 | - | -